# Protein modification > phosphorylation > TKL protein kinase superfamily > URK kinase families > protein kinase (URK-3)

Organism: Secale cereale
Source: MapMan bin assignment (PLAZA 5.0)

Genes assigned to this bin (1):
- GWHGASIY041635

Identifier: 18.4.1.29.3
Parent bin: Protein modification > phosphorylation > TKL protein kinase superfamily > URK kinase families
